EMBL GEMs Thioploca ingrica: Oxidative Phosphorylation
Organism: Thioploca ingrica
12 reactions and 24 genes.
The model file names no subsystems; reactions are grouped by the subsystem or pathway that their identifiers have in BiGG, VMH, KEGG or MetaCyc, so a group may be only a fragment of its pathway.

reaction | equation | compartment | EC | gene rule | PMID
ATPS4rpp: ATP synthase (four protons for one ATP) (periplasm) | ADP [cytosol] + Phosphate [cytosol] + 4 H+ [periplasm] → ATP [cytosol] + 3 H+ [cytosol] + H2O [cytosol] | several | 3.6.3.14 | WP_045476556.1 and WP_045476558.1 and WP_045476561.1 and WP_045476568.1 and WP_045476571.1 and WP_045476573.1 and WP_045476575.1 and WP_045476577.1 | -
CA2abc: Calcium transport via ABC system | ATP [cytosol] + H2O [cytosol] + Calcium [extracellular space] → ADP [cytosol] + Calcium [cytosol] + H+ [cytosol] + Phosphate [cytosol] | several | 3.6.3.8 | WP_045472167.1 | -
DMSOR2e: Dimethyl sulfoxide reductase (Demethylmenaquinol 8) | 2-Demethylmenaquinol 8 [cytosol] + Dimethyl sulfoxide [extracellular space] → 2-Demethylmenaquinone 8 [cytosol] + Dimethyl sulfide [extracellular space] + H2O [extracellular space] | several | - | - | -
L_LACD2: L-Lactate dehydrogenase (ubiquinone) | L-Lactate + Ubiquinone-8 → Pyruvate + Ubiquinol-8 | cytosol | 1.1.2.3 | WP_045471818.1 and WP_045475889.1 and WP_052491990.1 | -
L_LACD3: L-Lactate dehydrogenase (menaquinone) | L-Lactate + Menaquinone 8 → Menaquinol 8 + Pyruvate | cytosol | 1.1.2.3 | WP_045471818.1 and WP_045475889.1 and WP_052491990.1 | -
NADH10: NADH dehydrogenase (menaquinone-8 & 0 protons) | H+ + Menaquinone 8 + NADH → Menaquinol 8 + NAD+ | cytosol | - | WP_045475420.1 | -
NADPHQR2: NADPH Quinone Reductase (Ubiquinone-8) | H+ + NADPH + Ubiquinone-8 → NADP+ + Ubiquinol-8 | cytosol | - | WP_045474639.1 | -
NADPHQR3: NADPH Quinone Reductase (Menaquinone-8) | H+ + Menaquinone 8 + NADPH → Menaquinol 8 + NADP+ | cytosol | - | WP_045475420.1 | -
NADTRHD: NAD transhydrogenase | NAD+ + NADPH → NADH + NADP+ | cytosol | 1.6.1.3 | WP_045476246.1 and WP_045476248.1 and WP_083942722.1 | -
NTRIR2x: Nitrite Reductase (NADH) | 5 H+ + 3 NADH + Nitrite → 2 H2O + 3 NAD+ + Ammonium | cytosol | 1.7.1.4 | WP_045474748.1 and WP_045479496.1 | -
QRr | H+ + NADPH + Ubiquinone → NADP+ + Ubiquinol | cytosol | - | WP_045474639.1 | -
TRDR: Thioredoxin reductase (NADPH) | H+ + NADPH + Oxidized thioredoxin → NADP+ + Reduced thioredoxin | cytosol | 1.8.1.9 | WP_045474226.1 or WP_045474645.1 or WP_045478083.1 or (WP_045471466.1 and WP_045474645.1) or (WP_045471722.1 and WP_045474645.1) or (WP_045474226.1 and WP_045474645.1) | -

Genes: WP_045476556.1, WP_045476558.1, WP_045476561.1, WP_045476568.1, WP_045476571.1, WP_045476573.1, WP_045476575.1, WP_045476577.1, WP_045472167.1, WP_045471818.1, WP_045475889.1, WP_052491990.1, WP_045475420.1, WP_045474639.1, WP_045476246.1, WP_045476248.1, WP_083942722.1, WP_045474748.1, WP_045479496.1, WP_045474226.1, WP_045474645.1, WP_045478083.1, WP_045471466.1, WP_045471722.1